nucleobase ascorbate transport I

Organism: Zea mays P39
Source: MaizeGDB_E2P2_P39 E2P2 pathway table (computationally predicted pathway/genome database)

Identifier: PWY-6237
Pathway class: Transport
References: PMID 11283348, 8721750

Summary (from the reference record of this pathway):
Nucleobase derivatives play important roles in cell energization, senescence, and defense reactions. Nucelobase metabolism is compartmentalized extensively and that suggests that several nucleobase transporters with distinct specificities function in different membranes. The Atpup1 gene was identified from Arabidopsis thaliana. Atpup1 was shown to be a a purine transporter by complementation tests in yeast mutants. Nucleobase transporters have been reported in microbes and fungi and belong to NAT family (nucleobase ascorbate transporters. In Zea mays 13 genes have been identified. Leaf permease 1 is a NAT gene known to play a physiological role in chloroplast development and membrane integrity of Zea mays [PMID 8721750]. It transports uric acid–xanthine with high efficiency [PMID 11283348].

Reactions in order:
1. urate + H+ => urate + H+ (TRANS-RXN-207; transport across a membrane, sides not stored in this copy)
   no enzyme is linked to this step in the database
2. urate + NADH + H+ <=> xanthine + NAD+ + H2O (EC 1.17.1.4; RXN0-901)
   enzyme: xanthine dehydrogenase, encoded by Zm00040ab003630, Zm00040ab022160, Zm00040ab067570, Zm00040ab282380, Zm00040ab377960
3. xanthine + H+ => xanthine + H+ (TRANS-RXN-206; transport across a membrane, sides not stored in this copy)
   no enzyme is linked to this step in the database

Genes (5): Zm00040ab003630, Zm00040ab022160, Zm00040ab067570, Zm00040ab282380, Zm00040ab377960
